Organism: Trifolium pratense
Source: MapMan bin assignment (PLAZA 5.0)

Genes assigned to this bin (21):
TPR.G12176, TPR.G14944, TPR.G17388, TPR.G1986, TPR.G20206, TPR.G2073, TPR.G22528, TPR.G26244, TPR.G26770, TPR.G29793, TPR.G33442, TPR.G34731, TPR.G37105, TPR.G4077, TPR.G4314, TPR.G4513, TPR.G6393, TPR.G8574, TPR.G9227, TPR.G9562, TPR.G9678

MapMan bin: RNA biosynthesis > transcriptional regulation > transcription factor (TCP)
Identifier: 15.5.19
Parent bin: RNA biosynthesis > transcriptional regulation
